Organism: Sulfuriroseicoccus oceanibius T37, genome GCF_010681825.2 (Verrucomicrobiota); 4 of 10 orthologous groups of one pathway present.

- AcoB, Pyruvate/2-oxoglutarate/acetoin dehydrogenase complex, dehydrogenase (E1) component, beta subunit (COG0022; EC 1.2.4.1): G3M56_RS01865 (WP_164365661.1, 333 aa), G3M56_RS09055 (WP_164363351.1, 321 aa)
- AceF, Pyruvate/2-oxoglutarate dehydrogenase complex, dihydrolipoamide acyltransferase (E2) component (COG0508; EC 2.3.1.12): G3M56_RS01870 (WP_164365660.1, 440 aa), G3M56_RS09060 (WP_164363349.1, 422 aa), G3M56_RS10770 (WP_164362077.1, 390 aa)
- AcoA, TPP-dependent pyruvate or acetoin dehydrogenase subunit alpha (COG1071; EC 1.2.4.1): G3M56_RS01860 (WP_164365662.1, 369 aa), G3M56_RS09050 (WP_235203343.1, 324 aa)
- PflD, Pyruvate-formate lyase (COG1882; EC 2.3.1.54): G3M56_RS01235 (WP_164364025.1, 761 aa)
Not found in this genome: PorA (COG0674), PorB (COG1013), PorG (COG1014), PorD (COG1144), AceE (COG2609), PDC1 (COG3961)

Pathway or system: Pyruvate oxidation.
